Organism: Phyllobacterium phragmitis. Proteins placed by automatic annotation (unreviewed entries).

Sub-pathway: CDP-diacylglycerol from sn-glycerol 3-phosphate
Step 3 of 3: phosphatidate cytidylyltransferase (EC 2.7.7.41). Genes: C5748_17485 (A0A2S9INY9)
  a 1,2-diacyl-sn-glycero-3-phosphate + CTP + H(+) = a CDP-1,2-diacyl-sn-glycerol + diphosphate [RHEA:16229]

Pathway: CDP-diacylglycerol biosynthesis (phospholipid metabolism) in Phyllobacterium phragmitis.
